5-phospho-alpha-D-ribose 1-diphosphate biosynthesis in Leptospira idonii

Class: Metabolic intermediate biosynthesis. Proteins placed by automatic annotation (unreviewed entries).

Sub-pathway: 5-phospho-alpha-D-ribose 1-diphosphate from D-ribose 5-phosphate (route I)
Step 1 of 1: ribose-phosphate diphosphokinase (EC 2.7.6.1). Genes: prs (EHS15_01700, A0A4V6QMY4)
  D-ribose 5-phosphate + ATP = 5-phospho-alpha-D-ribose 1-diphosphate + AMP + H(+) [RHEA:15609]
